Hydrolases: acting on acid anhydrides (EC 3.6) in the metabolic network bigg_iSB619 of Staphylococcus aureus (strain N315)

- Inorganic diphosphatase (PPA): diphosphate + H2O => H(+) + 2 phosphate [cytoplasm]. Genes: SA1735. EC 3.6.1.1
- Phosphoribosyl-ATP pyrophosphatase (PRATPP): 1-(5-Phosphoribosyl)-ATP + H2O => diphosphate + H(+) + 1-(5-Phosphoribosyl)-AMP [cytoplasm]. Genes: SA2464. EC 3.6.1.31
- Dihydroneopterin monophosphate dephosphorylase (DNMPPA): 7,8-dihydroneopterin 3'-phosphate + H2O => a 7,8-dihydroneopterin + phosphate [cytoplasm]. Genes: SA1313. EC 3.6.1, 3.6.1.-
- ATP maintenance requirement (ATPM): ATP + H2O => ADP + H(+) + phosphate [cytoplasm]. EC 3.6.4.13, 5.6.2.4, 3.6.4.12, 5.6.2.3
- ADPribose diphosphatase (ADPRDP): ADP-beta-D-ribose + H2O => alpha-D-ribofuranose 5-phosphate + AMP + 2 H(+) [cytoplasm]. Genes: SA1330. EC 3.6.1.13, 3.6.1.53
- Dihydroneopterin triphosphate pyrophosphatase (DNTPPA): 7,8-dihydroneopterin 3'-triphosphate + H2O => diphosphate + 7,8-dihydroneopterin 3'-phosphate + H(+) [cytoplasm]. Genes: SA1313. EC 3.6.1.67
- Acylphosphatase (2) (ACYP_2): acetyl phosphate + H2O => H(+) + acetate + phosphate [cytoplasm]. Genes: SA1236. EC 3.6.1.7
